Lipoprotein biosynthesis (diacylglyceryl transfer) in Mycoplasmoides gallisepticum S6

Class: Protein modification. Proteins placed by automatic annotation (unreviewed entries).

Member: phosphatidylglycerol--prolipoprotein diacylglyceryl transferase (EC 2.5.1.145). Genes: lgt (GCW_04020, A0A0F6CLI8)
  L-cysteinyl-[prolipoprotein] + a 1,2-diacyl-sn-glycero-3-phospho-(1'-sn-glycerol) = an S-1,2-diacyl-sn-glyceryl-L-cysteinyl-[prolipoprotein] + sn-glycerol 1-phosphate + H(+) [RHEA:56712]
